Hexose metabolism in Dyadobacter luteus

Class: Carbohydrate metabolism. Proteins placed by automatic annotation (unreviewed entries).

Member: aldose 1-epimerase (EC 5.1.3.3). Genes: DSL64_25470 (A0A3D8Y748)
  alpha-D-glucose = beta-D-glucose [RHEA:10264]
